A KEGG organism pathway
Organism: Cyprinodon variegatus (sheepshead minnow) (Eukaryotes > Animals > Fishes > other Teleostei)
The steps and any description are KEGG's general ones. This genome's genes are matched to them by orthology.

[Reaction sequence 1]
Step 1: Propanoyl-CoA => (S)-Methylmalonyl-CoA. ATP + Propanoyl-CoA + HCO3- <=> ADP + Orthophosphate + (S)-Methylmalonyl-CoA (R01859, EC 6.4.1.3). Catalysed by propionyl-CoA carboxylase alpha subunit: pcca (107099023); propionyl-CoA carboxylase beta subunit: pccb (107085097).
Step 2: (S)-Methylmalonyl-CoA <=> (R)-Methylmalonyl-CoA. (R)-Methylmalonyl-CoA <=> (S)-Methylmalonyl-CoA (R02765, EC 5.1.99.1). Catalysed by methylmalonyl-CoA/ethylmalonyl-CoA epimerase: mcee (107091356).
Step 3: (R)-Methylmalonyl-CoA <=> Succinyl-CoA (R00833, EC 5.4.99.2). Catalysed by methylmalonyl-CoA mutase: mmut (107097897).

[Reaction sequence 2 (genes listed for only part of it)]
Step 1: Propanoyl-CoA <=> Propenoyl-CoA. Electron-transferring flavoprotein + Propanoyl-CoA <=> Reduced electron-transferring flavoprotein + Propenoyl-CoA (R04432, EC 1.3.8.1). Catalysed by butyryl-CoA dehydrogenase: acads (107101400). Alternatively: Propanoyl-CoA + Oxygen <=> Propenoyl-CoA + Hydrogen peroxide (R12356, EC 1.3.3.6). Catalysed by acyl-CoA oxidase: acox3 (107104334), acox1 (107100572).
Step 2: Propenoyl-CoA <=> 3-Hydroxypropionyl-CoA. 3-Hydroxypropionyl-CoA <=> Propenoyl-CoA + H2O (R03045, EC 4.2.1.17). Catalysed by enoyl-CoA hydratase: echs1 (107086575); enoyl-CoA hydratase / 3-hydroxyacyl-CoA dehydrogenase / 3,2-trans-enoyl-CoA isomerase: ehhadh (107087127); enoyl-CoA hydratase / long-chain 3-hydroxyacyl-CoA dehydrogenase: hadhab (107095825).
Step 3: 3-Hydroxypropionyl-CoA => 3-Hydroxypropanoate. 3-Hydroxypropanoate + CoA <=> 3-Hydroxypropionyl-CoA + H2O (R03158, EC 3.1.2.4). Catalysed by 3-hydroxyisobutyryl-CoA hydrolase: hibch (107086198).
Step 4: 3-Hydroxypropanoate <=> 3-Oxopropanoate. Reaction R01608. No gene is listed for this step.
Step 5: 3-Oxopropanoate => Acetyl-CoA. 3-Oxopropanoate + CoA + NAD+ <=> Acetyl-CoA + CO2 + NADH + H+ (R00705, EC 1.2.1.18, 1.2.1.27). Catalysed by malonate-semialdehyde dehydrogenase (acetylating) / methylmalonate-semialdehyde dehydrogenase: 107090866, aldh6a1 (107092369). Alternatively: 3-Oxopropanoate + CoA + NADP+ <=> Acetyl-CoA + CO2 + NADPH + H+ (R00706, EC 1.2.1.18). Catalysed by malonate-semialdehyde dehydrogenase (acetylating) / methylmalonate-semialdehyde dehydrogenase: 107090866, aldh6a1.

[Further reactions]
  Propanoyl-CoA <=> Propionyladenylate. Propionyladenylate + CoA <=> AMP + Propanoyl-CoA (R00926, EC 6.2.1.1, 6.2.1.17). Catalysed by acetyl-CoA synthetase: acss2 (107096777), acss1 (107083643), acss2l (107089440); propionyl-CoA synthetase: acss3 (107085422).
  Propionyladenylate <=> Propanoate. ATP + Propanoate <=> Diphosphate + Propionyladenylate (R01354, EC 6.2.1.1, 6.2.1.17). Catalysed by acetyl-CoA synthetase: acss2, acss1, acss2l; propionyl-CoA synthetase: acss3.
  Thiamin diphosphate + 2-Oxobutanoate => 2-(alpha-Hydroxypropyl)thiamine diphosphate. 2-Oxobutanoate + Thiamin diphosphate <=> 2-(alpha-Hydroxypropyl)thiamine diphosphate + CO2 (R10996, EC 1.2.4.4). Catalysed by 2-oxoisovalerate dehydrogenase E1 component subunit alpha: bckdha (107090653); 2-oxoisovalerate dehydrogenase E1 component subunit beta: bckdhb (107096762).
  2-(alpha-Hydroxypropyl)thiamine diphosphate + Enzyme N6-(lipoyl)lysine <=> Enzyme N6-(S-propyldihydrolipoyl)lysine + Thiamin diphosphate (R10997, EC 1.2.4.4). Catalysed by 2-oxoisovalerate dehydrogenase E1 component subunit alpha: bckdha; 2-oxoisovalerate dehydrogenase E1 component subunit beta: bckdhb.
  Enzyme N6-(S-propyldihydrolipoyl)lysine => Enzyme N6-(dihydrolipoyl)lysine + Propanoyl-CoA. Propanoyl-CoA + Enzyme N6-(dihydrolipoyl)lysine <=> CoA + Enzyme N6-(S-propyldihydrolipoyl)lysine (R10998, EC 2.3.1.168). Catalysed by 2-oxoisovalerate dehydrogenase E2 component (dihydrolipoyl transacylase): dbt (107100510).
  Enzyme N6-(dihydrolipoyl)lysine => Enzyme N6-(lipoyl)lysine. Enzyme N6-(dihydrolipoyl)lysine + NAD+ <=> Enzyme N6-(lipoyl)lysine + NADH + H+ (R07618, EC 1.8.1.4). Catalysed by dihydrolipoyl dehydrogenase: dldh (107083227).
  beta-Alanine <=> 3-Oxopropanoate. beta-Alanine + 2-Oxoglutarate <=> 3-Oxopropanoate + L-Glutamate (R00908, EC 2.6.1.19). Catalysed by 4-aminobutyrate aminotransferase / (S)-3-amino-2-methylpropionate transaminase: abat (107104031).
  Acetyl-CoA => Malonyl-CoA. ATP + Acetyl-CoA + HCO3- <=> ADP + Orthophosphate + Malonyl-CoA (R00742, EC 6.4.1.2). Catalysed by acetyl-CoA carboxylase / biotin carboxylase 2: 107100048; acetyl-CoA carboxylase / biotin carboxylase 1: acaca (107095795).
  Malonyl-CoA => Acetyl-CoA. Malonyl-CoA <=> Acetyl-CoA + CO2 (R00233, EC 4.1.1.9). Catalysed by malonyl-CoA decarboxylase: mlycd (107084287).
  (S)-Methylmalonyl-CoA => Propanoyl-CoA. (S)-Methylmalonyl-CoA <=> Propanoyl-CoA + CO2 (R00923, EC 4.1.1.-). Catalysed by ethylmalonyl-CoA/methylmalonyl-CoA decarboxylase: echdc1 (107089614).
  (S)-Methylmalonate semialdehyde => Propanoyl-CoA. (S)-Methylmalonate semialdehyde + CoA + NAD+ <=> Propanoyl-CoA + CO2 + NADH + H+ (R00935, EC 1.2.1.27). Catalysed by malonate-semialdehyde dehydrogenase (acetylating) / methylmalonate-semialdehyde dehydrogenase: 107090866, aldh6a1.
  Succinate <=> Succinyl-CoA. GTP + Succinate + CoA <=> GDP + Orthophosphate + Succinyl-CoA (R00432, EC 6.2.1.4). Catalysed by succinyl-CoA synthetase alpha subunit: suclg1 (107099502); succinyl-CoA synthetase beta subunit: sucla2 (107090139), suclg2 (107102660).
  2-Hydroxybutanoic acid <=> 2-Oxobutanoate. 2-Hydroxybutanoic acid + NAD+ <=> 2-Oxobutanoate + NADH + H+ (R01000, EC 1.1.1.27). Catalysed by L-lactate dehydrogenase: ldhba (107101633), ldha (107085436), 107095047.

[Compounds on the reference map, across all species]
Acetyl-CoA; Succinate; Thiamin diphosphate; Malonyl-CoA; Succinyl-CoA; beta-Alanine; Propanoyl-CoA; 2-Oxobutanoate; Glycerone phosphate; Propanoate; (S)-Lactate; 3-Oxopropanoate; (S)-Lactaldehyde; Propanal; Acrylic acid; Methylglyoxal; Propane-1,2-diol; (S)-Methylmalonyl-CoA; Propynoate; Lactoyl-CoA; Propenoyl-CoA; 3-Hydroxypropanoate; (R)-Methylmalonyl-CoA; Methylmalonate; 2-Methylcitrate; beta-Alanyl-CoA; Propanoyl phosphate; (Z)-But-2-ene-1,2,3-tricarboxylate; (2S,3R)-3-Hydroxybutane-1,2,3-tricarboxylate; Hydroxyacetone; 3-Hydroxypropionyl-CoA; Propane-1-ol; Propionyladenylate; 2-Hydroxybutanoic acid; 3-Oxopropionyl-CoA; (S)-Methylmalonate semialdehyde; Enzyme N6-(lipoyl)lysine; Enzyme N6-(dihydrolipoyl)lysine; 2-(alpha-Hydroxypropyl)thiamine diphosphate; Enzyme N6-(S-propyldihydrolipoyl)lysine; 2-Methyl-trans-aconitate

Name of this pathway: Propanoate metabolism - Cyprinodon variegatus (sheepshead minnow)
KEGG pathway cvg00640
Class: Metabolism > Carbohydrate metabolism

[Modules complete in this genome]
  Propanoyl-CoA metabolism, propanoyl-CoA => succinyl-CoA (M00741)

[Related pathways]
  Glycolysis / Gluconeogenesis; Citrate cycle (TCA cycle); Glycine, serine and threonine metabolism; Cysteine and methionine metabolism; Valine, leucine and isoleucine degradation; beta-Alanine metabolism; Pyruvate metabolism; Pantothenate and CoA biosynthesis
